Cellular respiration > oxidative phosphorylation > NADH dehydrogenase complex > non-core modules > component NduFS6
Spirodela polyrhiza, MapMan bin assignment (PLAZA 5.0)

Identifier: 2.4.1.4.5
Parent bin: Cellular respiration > oxidative phosphorylation > NADH dehydrogenase complex > non-core modules

Genes assigned to this bin (1):
- Spipo30G0006200
